L-tryptophan biosynthesis in Xylona heveae TC161

Class: Amino-acid biosynthesis. Proteins placed by automatic annotation (unreviewed entries).

Sub-pathway: L-tryptophan from chorismate
Step 4 of 5: indole-3-glycerol-phosphate synthase (EC 4.1.1.48); phosphoribosylanthranilate isomerase (EC 5.3.1.24); anthranilate synthase (EC 4.1.3.27). Genes: L228DRAFT_254280 (A0A164ZXG5)
  1-(2-carboxyphenylamino)-1-deoxy-D-ribulose 5-phosphate + H(+) = (1S,2R)-1-C-(indol-3-yl)glycerol 3-phosphate + CO2 + H2O [RHEA:23476]
  N-(5-phospho-beta-D-ribosyl)anthranilate = 1-(2-carboxyphenylamino)-1-deoxy-D-ribulose 5-phosphate [RHEA:21540]
  chorismate + L-glutamine = anthranilate + pyruvate + L-glutamate + H(+) [RHEA:21732]
Step 5 of 5: tryptophan synthase (EC 4.2.1.20). Genes: L228DRAFT_249016 (A0A165FPL5)
  (1S,2R)-1-C-(indol-3-yl)glycerol 3-phosphate + L-serine = D-glyceraldehyde 3-phosphate + L-tryptophan + H2O [RHEA:10532]

Not placed at a step:
Other members. Genes: L228DRAFT_223945 (A0A165A6N2)
